Molybdopterin biosynthesis in Novosphingobium subterraneum

Class: Cofactor biosynthesis. Proteins placed by automatic annotation (unreviewed entries).

Member: molybdopterin synthase (EC 2.8.1.12). Genes: NJ75_01325 (A0A0B8ZPN1)
  2 [molybdopterin-synthase sulfur-carrier protein]-C-terminal-Gly-aminoethanethioate + cyclic pyranopterin phosphate + H2O = molybdopterin + 2 [molybdopterin-synthase sulfur-carrier protein]-C-terminal Gly-Gly + 2 H(+) [RHEA:26333]
Member: molybdopterin molybdotransferase (EC 2.10.1.1). Genes: NJ75_00412 (A0A0B8ZR65)
  adenylyl-molybdopterin + molybdate = Mo-molybdopterin + AMP + H(+) [RHEA:35047]
Member: GTP 3',8-cyclase (EC 4.1.99.22). Genes: moaA (NJ75_01323, A0A0B9ABZ8)
  GTP + AH2 + S-adenosyl-L-methionine = (8S)-3',8-cyclo-7,8-dihydroguanosine 5'-triphosphate + 5'-deoxyadenosine + L-methionine + A + H(+) [RHEA:49576]
Member: cyclic pyranopterin monophosphate synthase (EC 4.6.1.17). Genes: moaC (NJ75_00411, A0A0B8ZRZ6)
  (8S)-3',8-cyclo-7,8-dihydroguanosine 5'-triphosphate = cyclic pyranopterin phosphate + diphosphate [RHEA:49580]
Other members. Genes: NJ75_00955 (A0A0B9AG20)
